Phospholipid metabolism in Fibrisoma limi BUZ 3

Class: Lipid metabolism. Proteins placed by automatic annotation (unreviewed entries).

Member: acyl phosphate:glycerol-3-phosphate acyltransferase (EC 2.3.1.275). Genes: plsY (BN8_06171, I2GSA7)
  an acyl phosphate + sn-glycerol 3-phosphate = a 1-acyl-sn-glycero-3-phosphate + phosphate [RHEA:34075]
Member: phosphate acyltransferase (EC 2.3.1.274). Genes: plsX (BN8_05597, I2GQU5)
  a fatty acyl-[ACP] + phosphate = an acyl phosphate + holo-[ACP] [RHEA:42292]
